Acetoin degradation in Actinokineospora alba

Class: Ketone degradation. Proteins placed by automatic annotation (unreviewed entries).

Other members. Genes: SAMN05192558_10356 (A0A1H0JF62)
